Biosynthesis of vancomycin group antibiotics - Paracoccus seriniphilus
KEGG pathway psew01055
Organism: Paracoccus seriniphilus (Prokaryotes > Bacteria > Alphaproteobacteria > Paracoccus)
Projected from a reference pathway through KEGG orthologs, so not all of it need apply to this organism.
Class: Metabolism > Metabolism of terpenoids and polyketides

Reactions
- dTDP-glucose => dTDP-4-oxo-6-deoxy-D-glucose. dTDP-glucose <=> dTDP-4-oxo-6-deoxy-D-glucose + H2O (R06513, EC 4.2.1.46). Catalysed by dTDP-glucose 4,6-dehydratase: rfbB (JHW44_01875).
- (S)-4-Hydroxymandelate => 4-Hydroxyphenylglyoxylate. (S)-4-Hydroxymandelate + Oxygen <=> 4-Hydroxyphenylglyoxylate + Hydrogen peroxide (R06633, EC 1.1.3.46). Catalysed by 4-hydroxymandelate oxidase: JHW44_08180.
